Naphthalene degradation - Mycobacterium haemophilum
KEGG pathway mhad00626
Organism: Mycobacterium haemophilum (Prokaryotes > Bacteria > Actinomycetota > Mycobacterium)
The steps and any description are KEGG's general ones. This genome's genes are matched to them by orthology.
Class: Metabolism > Xenobiotics biodegradation and metabolism

## Reactions
* 1-Hydroxymethylnaphthalene => 1-Naphthaldehyde. 1-Hydroxymethylnaphthalene + NAD+ <=> 1-Naphthaldehyde + NADH + H+ (R06917, EC 1.1.1.1). Catalysed by S-(hydroxymethyl)glutathione dehydrogenase / alcohol dehydrogenase: B586_05040; alcohol dehydrogenase, propanol-preferring: B586_11680.
* (2-Naphthyl)methanol => 2-Naphthaldehyde. (2-Naphthyl)methanol + NAD+ <=> 2-Naphthaldehyde + NADH + H+ (R06927, EC 1.1.1.1). Catalysed by S-(hydroxymethyl)glutathione dehydrogenase / alcohol dehydrogenase: B586_05040; alcohol dehydrogenase, propanol-preferring: B586_11680.

## Compounds on the reference map, across all species
Catechol; Succinyl-CoA; 2,5-Dihydroxybenzoate; Salicylate; Naphthalene; (2-Naphthyl)methanol; 2,3-Dihydroxytoluene; Naphthalene-1,2-diol; 1-Hydroxy-2-naphthoate; cis-1,2-Dihydronaphthalene-1,2-diol; Salicylaldehyde; trans-o-Hydroxybenzylidenepyruvate; 2-Hydroxychromene-2-carboxylate; 4-Methylcatechol; 1-Methylnaphthalene; cis-1,2-Dihydroxy-1,2-dihydro-8-methylnaphthalene; 1,2-Dihydroxy-8-methylnaphthalene; 2-Hydroxy-8-methylchromene-2-carboxylate; 2-Hydroxy-3-methylbenzalpyruvate; 3-Methylsalicylaldehyde; 3-Methylsalicylate; 1-Hydroxymethylnaphthalene; 1-Naphthaldehyde; 1-Naphthoic acid; cis-1,2-Dihydroxy-1,2-dihydro-8-carboxynaphthalene; 1,2-Dihydroxy-8-carboxynaphthalene; 2-Carboxy-2-hydroxy-8-carboxychromene; 2-Hydroxy-3-carboxybenzalpyruvate; 3-Formylsalicylic acid; 2-Hydroxyisophthalic acid; 2-Methylnaphthalene; 2-Naphthaldehyde; 4-Formylsalicylic acid; 2-Naphthoic acid; cis-1,2-Dihydroxy-1,2-dihydro-7-methylnaphthalene; 4-Methylsalicylate; cis-1,2-Dihydroxy-1,2-dihydro-7-hydroxymethylnaphthalene; 1,2-Dihydroxy-7-hydroxymethylnaphthalene; 2-Hydroxy-7-hydroxymethylchromene-2-carboxylate; 2-Hydroxy-4-hydroxymethylbenzalpyruvate; 4-Hydroxymethylsalicylaldehyde; 4-Hydroxymethylsalicylate; 4-Hydroxymethylcatechol; 5,6,7,8-Tetrahydro-2-naphthoic acid; cis-2-Carboxycyclohexyl-acetic acid; Decahydro-2-naphthoic acid; Tetralin; 2-Naphtylmethylsuccinic acid; Naphthyl-2-methyl-succinyl-CoA; Naphthyl-2-methylene-succinyl-CoA; Naphthyl-2-hydroxymethyl-succinyl CoA; Naphthyl-2-oxomethyl-succinyl-CoA; 2-Naphthoyl-CoA; 1,6-Naphthalenedisulfonic acid; 2,6-Naphthalenedisulfonic acid; 1,2-Dihydroxynaphthalene-6-sulfonate; (Z)-4-(2-Hydroxy-5-sulfonatophenyl)-2-oxo-3-butenoate; 5-Sulfosalicylate; 1-Naphthalenesulfonic acid; 2-Naphthalenesulfonic acid

## Related pathways
* Tyrosine metabolism; Benzoate degradation; Xylene degradation
